Carbon fixation in photosynthetic organisms - Methanocaldococcus bathoardescens
KEGG pathway mjh00710
Organism: Methanocaldococcus bathoardescens (Prokaryotes > Archaea > Methanobacteriota > Methanocaldococcus)
Projected from a reference pathway through KEGG orthologs, so not all of it need apply to this organism.
Class: Metabolism > Energy metabolism

Reductive pentose phosphate cycle (Calvin cycle) (module M00165, partly present):
Step 1: CO2 + D-Ribulose 1,5-bisphosphate => 3-Phospho-D-glycerate. D-Ribulose 1,5-bisphosphate + CO2 + H2O <=> 2 3-Phospho-D-glycerate (R00024, EC 4.1.1.39). Catalysed by ribulose-bisphosphate carboxylase large chain: JH146_0608.
Step 2: 3-Phospho-D-glycerate => 3-Phospho-D-glyceroyl phosphate. ATP + 3-Phospho-D-glycerate <=> ADP + 3-Phospho-D-glyceroyl phosphate (R01512, EC 2.7.2.3). Catalysed by phosphoglycerate kinase: JH146_0862.
Step 3: 3-Phospho-D-glyceroyl phosphate => D-Glyceraldehyde 3-phosphate. D-Glyceraldehyde 3-phosphate + Orthophosphate + NAD+ <=> 3-Phospho-D-glyceroyl phosphate + NADH + H+ (R01061, EC 1.2.1.59). Catalysed by glyceraldehyde-3-phosphate dehydrogenase (NAD(P)+) (phosphorylating): JH146_0701. Alternatively: D-Glyceraldehyde 3-phosphate + Orthophosphate + NADP+ <=> 3-Phospho-D-glyceroyl phosphate + NADPH + H+ (R01063, EC 1.2.1.59). Catalysed by glyceraldehyde-3-phosphate dehydrogenase (NAD(P)+) (phosphorylating): JH146_0701.
Step 4: D-Glyceraldehyde 3-phosphate <=> Glycerone phosphate (R01015, EC 5.3.1.1). Catalysed by triosephosphate isomerase (TIM): JH146_0144.
Step 5: D-Glyceraldehyde 3-phosphate + Glycerone phosphate => D-Fructose 1,6-bisphosphate. Reaction R01068. No gene is listed for this step.
Step 6: D-Fructose 1,6-bisphosphate => D-Fructose 6-phosphate. Reaction R00762. No gene is listed for this step.
Step 7: D-Fructose 6-phosphate + D-Glyceraldehyde 3-phosphate <=> D-Erythrose 4-phosphate + D-Xylulose 5-phosphate (R01067, EC 2.2.1.1). Catalysed by transketolase: JH146_1217, JH146_1219.
Step 8: D-Erythrose 4-phosphate + Glycerone phosphate => Sedoheptulose 1,7-bisphosphate. Reaction R01829. No gene is listed for this step.
Step 9: From the product of step 7: D-Erythrose 4-phosphate + D-Fructose 6-phosphate => Sedoheptulose 7-phosphate + D-Glyceraldehyde 3-phosphate. Sedoheptulose 7-phosphate + D-Glyceraldehyde 3-phosphate <=> D-Erythrose 4-phosphate + D-Fructose 6-phosphate (R08575, EC 2.2.1.2). Catalysed by transaldolase: JH146_1271.
Step 10: From the product of step 8: Sedoheptulose 1,7-bisphosphate => Sedoheptulose 7-phosphate. Reaction R01845. No gene is listed for this step.
Step 11: Sedoheptulose 7-phosphate + D-Glyceraldehyde 3-phosphate <=> D-Ribose 5-phosphate + D-Xylulose 5-phosphate (R01641, EC 2.2.1.1). Catalysed by transketolase: JH146_1217, JH146_1219.
Step 12: D-Ribose 5-phosphate <=> D-Ribulose 5-phosphate (R01056, EC 5.3.1.6). Catalysed by ribose 5-phosphate isomerase A: JH146_0032.
Step 13: From the product of step 11: D-Xylulose 5-phosphate => D-Ribulose 5-phosphate. D-Ribulose 5-phosphate <=> D-Xylulose 5-phosphate (R01529, EC 5.1.3.1). Catalysed by ribulose-phosphate 3-epimerase: JH146_1218.
Step 14: D-Ribulose 5-phosphate => D-Ribulose 1,5-bisphosphate. Reaction R01523. No gene is listed for this step.

Further reactions:
  Oxaloacetate => (S)-Malate. (S)-Malate + NAD+ <=> Oxaloacetate + NADH + H+ (R00342, EC 1.1.1.37). Catalysed by malate dehydrogenase: JH146_1406.
